Sec pathway in Methanothermus fervidus DSM 2088

Genome GCF_000166095.1 (Euryarchaeota); 4 of 9 orthologous groups present.

- SecY, Preprotein translocase subunit SecY (COG0201): MFER_RS04455 (WP_013413952.1, 457 aa)
- Srp, Signal recognition particle GTPase Srp/Ffh (COG0541): MFER_RS05105 (WP_048060584.1, 443 aa)
- FtsY, Signal recognition particle GTPase FtsY (COG0552): MFER_RS00845 (WP_013413244.1, 321 aa)
- Oxa1, Archaeal membrane insertase Oxa1/YidC (COG1422): MFER_RS04465 (WP_013413954.1, 176 aa)
Not found in this genome: SecA (COG0653), SecB (COG1952), SecE (COG0690), SecG (COG1314), YidC (COG0706)
